Organism: Flavobacterium psychrophilum JIP02/86. Proteins placed by automatic annotation (unreviewed entries).

Sub-pathway: glutaryl-CoA from L-lysine
Step 6 of 6: dihydrolipoyllysine-residue succinyltransferase (EC 2.3.1.61). Genes: sucB (FP2409, A6H289)
  N(6)-[(R)-dihydrolipoyl]-L-lysyl-[protein] + succinyl-CoA = N(6)-[(R)-S(8)-succinyldihydrolipoyl]-L-lysyl-[protein] + CoA [RHEA:15213]

Pathway: L-lysine degradation via saccharopine pathway (amino-acid degradation) in Flavobacterium psychrophilum JIP02/86.
